# Pentose phosphate pathway - Daphnia pulex (common water flea)
KEGG pathway dpx00030
Organism: Daphnia pulex (common water flea) (Eukaryotes > Animals > other Arthropods > Crustaceans)
The steps and any description are KEGG's general ones. This genome's genes are matched to them by orthology.
Class: Metabolism > Carbohydrate metabolism

Pentose phosphate pathway (Pentose phosphate cycle) (module M00004, complete in this genome)
Step 1: beta-D-Glucose 6-phosphate => D-Glucono-1,5-lactone 6-phosphate. beta-D-Glucose 6-phosphate + NADP+ <=> D-Glucono-1,5-lactone 6-phosphate + NADPH + H+ (R02736, EC 1.1.1.363, 1.1.1.49). Catalysed by glucose-6-phosphate 1-dehydrogenase: DAPPUDRAFT_48979. Alternatively: beta-D-Glucose 6-phosphate + NAD+ <=> D-Glucono-1,5-lactone 6-phosphate + NADH + H+ (R10907, EC 1.1.1.363). Catalysed by glucose-6-phosphate 1-dehydrogenase: DAPPUDRAFT_48979.
Step 2: D-Glucono-1,5-lactone 6-phosphate => 6-Phospho-D-gluconate. D-Glucono-1,5-lactone 6-phosphate + H2O <=> 6-Phospho-D-gluconate (R02035, EC 3.1.1.31). Catalysed by 6-phosphogluconolactonase: DAPPUDRAFT_302585.
Step 3: 6-Phospho-D-gluconate => D-Ribulose 5-phosphate. 6-Phospho-D-gluconate + NADP+ <=> D-Ribulose 5-phosphate + CO2 + NADPH + H+ (R01528, EC 1.1.1.44). Catalysed by 6-phosphogluconate dehydrogenase: DAPPUDRAFT_240002, DAPPUDRAFT_300918, DAPPUDRAFT_328991. Alternatively: 6-Phospho-D-gluconate + NAD+ <=> D-Ribulose 5-phosphate + CO2 + NADH + H+ (R10221, EC 1.1.1.343). Catalysed by 6-phosphogluconate dehydrogenase: DAPPUDRAFT_240002, DAPPUDRAFT_300918, DAPPUDRAFT_328991.
Step 4: D-Ribulose 5-phosphate <=> D-Xylulose 5-phosphate (R01529, EC 5.1.3.1). Catalysed by ribulose-phosphate 3-epimerase: DAPPUDRAFT_308929.
Step 5: From the product of step 3: D-Ribulose 5-phosphate <=> D-Ribose 5-phosphate. D-Ribose 5-phosphate <=> D-Ribulose 5-phosphate (R01056, EC 5.3.1.6). Catalysed by ribose 5-phosphate isomerase A: DAPPUDRAFT_313516.
Step 6: D-Ribose 5-phosphate + D-Xylulose 5-phosphate <=> Sedoheptulose 7-phosphate + D-Glyceraldehyde 3-phosphate. Sedoheptulose 7-phosphate + D-Glyceraldehyde 3-phosphate <=> D-Ribose 5-phosphate + D-Xylulose 5-phosphate (R01641, EC 2.2.1.1). Catalysed by transketolase: DAPPUDRAFT_308853.
Step 7: Sedoheptulose 7-phosphate + D-Glyceraldehyde 3-phosphate <=> D-Erythrose 4-phosphate + D-Fructose 6-phosphate (R08575, EC 2.2.1.2). Catalysed by transaldolase: DAPPUDRAFT_304993.
Step 8: D-Erythrose 4-phosphate + D-Xylulose 5-phosphate <=> D-Fructose 6-phosphate + D-Glyceraldehyde 3-phosphate. D-Fructose 6-phosphate + D-Glyceraldehyde 3-phosphate <=> D-Erythrose 4-phosphate + D-Xylulose 5-phosphate (R01067, EC 2.2.1.1). Catalysed by transketolase: DAPPUDRAFT_308853.
Step 9: D-Fructose 6-phosphate <=> alpha-D-Glucose 6-phosphate. alpha-D-Glucose 6-phosphate <=> D-Fructose 6-phosphate (R13199, EC 5.3.1.9). Catalysed by glucose-6-phosphate isomerase: DAPPUDRAFT_302344.
Step 10: alpha-D-Glucose 6-phosphate <=> beta-D-Glucose 6-phosphate (R02739, EC 5.3.1.9). Catalysed by glucose-6-phosphate isomerase: DAPPUDRAFT_302344.

Further reactions
D-Fructose 6-phosphate => D-Fructose 1,6-bisphosphate. ATP + D-Fructose 6-phosphate <=> ADP + D-Fructose 1,6-bisphosphate (R00756, EC 2.7.1.11). Catalysed by 6-phosphofructokinase 1: DAPPUDRAFT_42792.
D-Fructose 1,6-bisphosphate <=> D-Glyceraldehyde 3-phosphate. D-Fructose 1,6-bisphosphate <=> Glycerone phosphate + D-Glyceraldehyde 3-phosphate (R01068, EC 4.1.2.13). Catalysed by fructose-bisphosphate aldolase, class I: DAPPUDRAFT_188180.
D-Ribose 5-phosphate <=> 5-Phospho-alpha-D-ribose 1-diphosphate. ATP + D-Ribose 5-phosphate <=> AMP + 5-Phospho-alpha-D-ribose 1-diphosphate (R01049, EC 2.7.6.1). Catalysed by ribose-phosphate pyrophosphokinase: DAPPUDRAFT_300219.
D-Fructose 1,6-bisphosphate => D-Fructose 6-phosphate. D-Fructose 1,6-bisphosphate + H2O <=> D-Fructose 6-phosphate + Orthophosphate (R00762, EC 3.1.3.11). Catalysed by fructose-1,6-bisphosphatase I: DAPPUDRAFT_227042.
alpha-D-Glucose 6-phosphate <=> beta-D-Fructose 6-phosphate (R02740, EC 5.3.1.9). Catalysed by glucose-6-phosphate isomerase: DAPPUDRAFT_302344.
D-Glycerate => 2-Phospho-D-glycerate. D-Glycerate + ATP <=> 2-Phospho-D-glycerate + ADP (R08572, EC 2.7.1.165). Catalysed by glycerate 2-kinase: DAPPUDRAFT_302155.
D-Ribose <=> D-Ribose 5-phosphate. ATP + D-Ribose <=> ADP + D-Ribose 5-phosphate (R01051, EC 2.7.1.15). Catalysed by ribokinase: DAPPUDRAFT_204463, DAPPUDRAFT_231325, DAPPUDRAFT_56784.
alpha-D-Ribose 1-phosphate <=> D-Ribose 5-phosphate (R01057, EC 5.4.2.2, 5.4.2.7). Catalysed by phosphoglucomutase: DAPPUDRAFT_302108; phosphoglucomutase / phosphopentomutase: DAPPUDRAFT_314497.
Sedoheptulose => Sedoheptulose 7-phosphate. ATP + Sedoheptulose <=> ADP + Sedoheptulose 7-phosphate (R01844, EC 2.7.1.14). Catalysed by sedoheptulokinase: DAPPUDRAFT_307292.
2-Deoxy-D-ribose 1-phosphate <=> 2-Deoxy-D-ribose 5-phosphate (R02749, EC 5.4.2.7). Catalysed by phosphoglucomutase / phosphopentomutase: DAPPUDRAFT_314497.
2-Deoxy-D-ribose 5-phosphate <=> D-Glyceraldehyde 3-phosphate. 2-Deoxy-D-ribose 5-phosphate <=> D-Glyceraldehyde 3-phosphate + Acetaldehyde (R01066, EC 4.1.2.4). Catalysed by deoxyribose-phosphate aldolase: DAPPUDRAFT_302490.
Deoxyribose <=> 2-Deoxy-D-ribose 5-phosphate. 2-Deoxy-D-ribose 5-phosphate + ADP <=> Deoxyribose + ATP (R02750, EC 2.7.1.15). Catalysed by ribokinase: DAPPUDRAFT_204463, DAPPUDRAFT_231325, DAPPUDRAFT_56784.

Modules complete in this genome
Pentose phosphate pathway (Pentose phosphate cycle) (M00004)
PRPP biosynthesis, ribose-5P => PRPP (M00005)
Pentose phosphate pathway, oxidative phase, glucose-6P => ribulose-5P (M00006)
Pentose phosphate pathway, non-oxidative phase, fructose-6P => ribose-5P (M00007)
